# Cell cycle organisation > mitosis and meiosis > meiotic recombination > meiotic crossover > class I interference-sensitive crossover pathway > double Holliday junction resolving protein (MLH3)

Organism: Actinidia chinensis
Source: MapMan bin assignment (PLAZA 5.0)

Genes assigned to this bin (1):
- Actinidia22894

Identifier: 13.3.5.5.1.6
Parent bin: Cell cycle organisation > mitosis and meiosis > meiotic recombination > meiotic crossover > class I interference-sensitive crossover pathway
